NAD metabolism in Helicobacter fennelliae NCTC13102
Subsystem of AGORA2 Helicobacter fennelliae NCTC13102, a genome-scale metabolic model of Helicobacter fennelliae NCTC13102, version 2.01. It holds 11 reactions and 11 genes.
Reactions are grouped by the subsystem they have in other AGORA2 strains.

- L-aspartate + Water + O2 -> Hydrogen peroxide + Ammonium + Oxaloacetate in the cytoplasm. L-aspartate oxidase (EC 1.4.3.16), encoded by DRZ97_RS05105.
- L-aspartate + Fumarate -> proton + Iminoaspartate + Succinate in the cytoplasm. L-aspartate oxidase (EC 1.4.3.16), no gene assigned.
- Dihydroxyacetone phosphate + Iminoaspartate -> 2 Water + hydrogenphosphate + quinolinate(2-) in the cytoplasm. quinolinate synthase (EC 4.1.99.-), encoded by DRZ97_RS05975.
- 2 proton + 5-Phospho-alpha-D-ribose 1-diphosphate + quinolinate(2-) -> Carbon dioxide + Nicotinate D-ribonucleotide + Diphosphate in the cytoplasm. Nicotinate-Nucleotide Diphosphorylase (Carboxylating) (EC 2.4.2.19), encoded by DRZ97_RS05970.
- ATP + proton + Nicotinate D-ribonucleotide -> Deamino-NAD+ + Diphosphate in the cytoplasm. Nicotinate-Nucleotide Adenylyltransferase (EC 2.7.7.1, 2.7.7.18), encoded by DRZ97_RS02615.
- ATP + Deamino-NAD+ + Ammonium -> AMP + proton + Nicotinamide adenine dinucleotide + Diphosphate in the cytoplasm. NAD synthase (nh3) (EC 6.3.1.5, 6.3.5.1), encoded by DRZ97_RS10765 or DRZ97_RS04765 or DRZ97_RS10760.
- 5,6-Dimethylbenzimidazole + Nicotinate D-ribonucleotide -> N1-(5-Phospho-alpha-D-ribosyl)-5,6-dimethylbenzimidazole + proton + Nicotinate in the cytoplasm. Nicotinate-nucleotide dimethylbenzimidazole phosphoribosyltransferase (EC 2.4.2.21), no gene assigned.
- proton + Nicotinate + 5-Phospho-alpha-D-ribose 1-diphosphate -> Nicotinate D-ribonucleotide + Diphosphate in the cytoplasm. NAPRTase (EC 2.4.2.11), no gene assigned.
- L-aspartate + O2 -> Hydrogen peroxide + proton + Iminoaspartate in the cytoplasm. L-aspartate oxidase (EC 1.4.3.16), encoded by DRZ97_RS05105.
- ATP + Nicotinamide adenine dinucleotide -> ADP + proton + Nicotinamide adenine dinucleotide phosphate in the cytoplasm. NAD Kinase (EC 2.7.1.23), encoded by DRZ97_RS10805 or DRZ97_RS10800 or DRZ97_RS10795 or DRZ97_RS00960.
- dTTP + Nicotinamide adenine dinucleotide -> dTDP + proton + Nicotinamide adenine dinucleotide phosphate in the cytoplasm. NAD kinase (dTTP) (EC 2.7.1.23), encoded by DRZ97_RS10795 or DRZ97_RS00960 or DRZ97_RS10805 or DRZ97_RS10800.

Genes: DRZ97_RS05105, DRZ97_RS10805, DRZ97_RS10800, DRZ97_RS10795, DRZ97_RS00960, DRZ97_RS10765, DRZ97_RS04765, DRZ97_RS10760, DRZ97_RS02615, DRZ97_RS05970, DRZ97_RS05975